Amino acid metabolism > degradation > aromatic amino acid > tyrosine
Sequoiadendron giganteum, MapMan bin assignment (PLAZA 5.0)

Identifier: 4.2.8.4
Parent bin: Amino acid metabolism > degradation > aromatic amino acid
Child terms with annotated genes: Amino acid metabolism > degradation > aromatic amino acid > tyrosine > tyrosine aminotransferase (TAT) (3); Amino acid metabolism > degradation > aromatic amino acid > tyrosine > homogentisate dioxygenase (1); Amino acid metabolism > degradation > aromatic amino acid > tyrosine > maleylacetoacetate isomerase (4)

Amino acid metabolism > degradation > aromatic amino acid > tyrosine > tyrosine aminotransferase (TAT) (3):
SEGI_01099, SEGI_30150, SEGI_33259

Amino acid metabolism > degradation > aromatic amino acid > tyrosine > homogentisate dioxygenase (1):
SEGI_01915

Amino acid metabolism > degradation > aromatic amino acid > tyrosine > maleylacetoacetate isomerase (4):
SEGI_11277, SEGI_09230, SEGI_36104, SEGI_39961
